Vesicle trafficking > post-Golgi trafficking > vesicle tethering > Golgin-mediated tethering > golgin (GC3/GC4)
Amborella trichopoda, MapMan bin assignment (PLAZA 5.0)

Identifier: 22.3.4.10.5
Parent bin: Vesicle trafficking > post-Golgi trafficking > vesicle tethering > Golgin-mediated tethering

Genes assigned to this bin (1):
- ATR1093G009
